Glutamine biosynthesis in Rhodococcus jostii RHA1

Genome GCF_000014565.1 (Actinomycetota); 6 of 6 orthologous groups present.

- GdhA, Glutamate dehydrogenase (COG0334; EC 1.4.1.2;EC 1.4.1.4): RHA1_RS01690 (WP_011593614.1, 382 aa), RHA1_RS02795 (WP_011593832.1, 429 aa), RHA1_RS06815 (WP_009474105.1, 447 aa), RHA1_RS07910 (WP_011594576.1, 364 aa), RHA1_RS14810 (WP_237726892.1, 441 aa), RHA1_RS15400 (WP_041811482.1, 444 aa), RHA1_RS15935 (WP_081437449.1, 162 aa), RHA1_RS39215 (WP_011599511.1, 423 aa)
- GlnA, Glutamine synthetase (COG0174; EC 6.3.1.2): RHA1_RS05590 (WP_009473800.1, 478 aa), RHA1_RS05640 (WP_005247775.1, 446 aa), RHA1_RS08355 (WP_011594656.1, 433 aa), RHA1_RS13730 (WP_011595515.1, 453 aa), RHA1_RS25950 (WP_011597508.1, 451 aa)
- GltB1, Glutamate synthase domain 1 (COG0067; EC 1.4.1.13): RHA1_RS04845 (WP_011594175.1, 1527 aa), RHA1_RS08710 (WP_011594721.1, 1830 aa), RHA1_RS13725 (WP_011595514.1, 298 aa), RHA1_RS18020 (WP_011596293.1, 1542 aa)
- GltB2, Glutamate synthase domain 2 (COG0069; EC 1.4.1.13): RHA1_RS04845 (WP_011594175.1, 1527 aa), RHA1_RS08710 (WP_011594721.1, 1830 aa), RHA1_RS09090 (WP_237724096.1, 525 aa), RHA1_RS13715 (WP_009475593.1, 438 aa), RHA1_RS18020 (WP_011596293.1, 1542 aa), RHA1_RS28705 (WP_016883361.1, 525 aa), RHA1_RS36875 (WP_007300321.1, 526 aa), RHA1_RS37035 (WP_007296736.1, 535 aa)
- GltB3, Glutamate synthase domain 3 (COG0070; EC 1.4.1.13): RHA1_RS04845 (WP_011594175.1, 1527 aa), RHA1_RS08710 (WP_011594721.1, 1830 aa), RHA1_RS13720 (WP_011595513.1, 232 aa), RHA1_RS18020 (WP_011596293.1, 1542 aa)
- GltD, NADPH-dependent glutamate synthase small chain (COG0493; EC 1.4.1.13): RHA1_RS02010 (WP_041810943.1, 544 aa), RHA1_RS02040 (WP_011593685.1, 542 aa), RHA1_RS04840 (WP_009473662.1, 500 aa), RHA1_RS06860 (WP_011594437.1, 674 aa), RHA1_RS08675 (WP_011594715.1, 705 aa), RHA1_RS09505 (WP_011594845.1, 553 aa), RHA1_RS10935 (WP_009474907.1, 463 aa), RHA1_RS18025 (WP_009476788.1, 483 aa), RHA1_RS23280 (WP_011597094.1, 644 aa), RHA1_RS25015 (WP_011597347.1, 559 aa), RHA1_RS29690 (WP_011598111.1, 654 aa), RHA1_RS29700 (WP_011598113.1, 653 aa), RHA1_RS34615 (WP_011598816.1, 467 aa)
